Organism: Flavobacterium defluvii. Proteins placed by automatic annotation (unreviewed entries).

Sub-pathway: N(2)-acetyl-L-ornithine from L-glutamate
Step 2 of 4: acetylglutamate kinase (EC 2.7.2.8). Genes: argB (SAMN05443663_102342, A0A1M5IBF9)
  N-acetyl-L-glutamate + ATP = N-acetyl-L-glutamyl 5-phosphate + ADP [RHEA:14629]
Step 3 of 4: N-acetyl-gamma-glutamyl-phosphate reductase (EC 1.2.1.38). Genes: argC (SAMN05443663_102337, A0A1M5IAZ1)
  N-acetyl-L-glutamate 5-semialdehyde + phosphate + NADP(+) = N-acetyl-L-glutamyl 5-phosphate + NADPH + H(+) [RHEA:21588]

Sub-pathway: carbamoyl phosphate from bicarbonate
Step 1 of 1: carbamoyl-phosphate synthase (glutamine-hydrolyzing) (EC 6.3.5.5). Genes: carA (SAMN05443663_113104, A0A1M5WEK8)
  hydrogencarbonate + L-glutamine + 2 ATP + H2O = carbamoyl phosphate + L-glutamate + 2 ADP + phosphate + 2 H(+) [RHEA:18633]
  L-glutamine + H2O = L-glutamate + NH4(+) [RHEA:15889]

Sub-pathway: L-arginine from L-ornithine and carbamoyl phosphate
Step 3 of 3: argininosuccinate lyase (EC 4.3.2.1). Genes: argH (SAMN05443663_102344, A0A1M5IB65)
  2-(N(omega)-L-arginino)succinate = fumarate + L-arginine [RHEA:24020]

Not placed at a step:
Member: N-succinylornithine carbamoyltransferase (EC 2.1.3.11). Genes: argF' (SAMN05443663_102341, A0A1M5IBC1)
  N(2)-succinyl-L-ornithine + carbamoyl phosphate = N(2)-succinyl-L-citrulline + phosphate + H(+) [RHEA:25884]
Other members. Genes: SAMN05443663_102336 (A0A1M5IAU5)

Pathway: L-arginine biosynthesis (amino-acid biosynthesis) in Flavobacterium defluvii.
